Organism: Beta vulgaris
Source: MapMan bin assignment (PLAZA 5.0)

Genes assigned to this bin (10):
EL10Ac2g04510, EL10Ac4g09684, EL10Ac4g09685, EL10Ac4g09686, EL10Ac6g14247, EL10Ac6g14715, EL10Ac6g14718, EL10Ac6g15039, EL10Ac6g15159, EL10Ac7g17143

MapMan bin: Solute transport > carrier-mediated transport > BART superfamily > AEC family > auxin transporter (PILS)
Identifier: 24.2.5.2.2
Parent bin: Solute transport > carrier-mediated transport > BART superfamily > AEC family
